Organism: Mycobacterium intermedium. Proteins placed by automatic annotation (unreviewed entries).

Member: molybdopterin molybdotransferase (EC 2.10.1.1). Genes: BST27_24560 (A0A1E3S663), BST27_28025 (A0A1E3SH64)
  adenylyl-molybdopterin + molybdate = Mo-molybdopterin + AMP + H(+) [RHEA:35047]
Member: GTP 3',8-cyclase (EC 4.1.99.22). Genes: moaA (BST27_10780, A0A1E3S8G3)
  GTP + AH2 + S-adenosyl-L-methionine = (8S)-3',8-cyclo-7,8-dihydroguanosine 5'-triphosphate + 5'-deoxyadenosine + L-methionine + A + H(+) [RHEA:49576]
Member: cyclic pyranopterin monophosphate synthase (EC 4.6.1.17). Genes: moaC (BST27_10755, A0A1E3S9W2)
  (8S)-3',8-cyclo-7,8-dihydroguanosine 5'-triphosphate = cyclic pyranopterin phosphate + diphosphate [RHEA:49580]

Pathway: molybdopterin biosynthesis (cofactor biosynthesis) in Mycobacterium intermedium.
